MapMan bin: RNA processing > RNA 5'-end capping > CBP80-CBP20 mRNA Cap-Binding complex (CBC) > component CBP20
Species: Fragaria vesca
Database: MapMan bin assignment (PLAZA 5.0)
Identifier: 16.1.3.2
Parent bin: RNA processing > RNA 5'-end capping > CBP80-CBP20 mRNA Cap-Binding complex (CBC)

Genes assigned to this bin (1):
- FvH4_6g26630
